A KEGG organism pathway
Organism: Furfurilactobacillus rossiae (Prokaryotes > Bacteria > Bacilli > Furfurilactobacillus)
Derived from the reference map by orthology, which does not show that the pathway is active here.

## Reactions
* Carbamoyl phosphate => Carbamate. ATP + Carbamate <=> ADP + Carbamoyl phosphate (R01395, EC 2.7.2.2). Catalysed by carbamate kinase: LROSL1_1511, LROSL1_1532.
* Ammonia => L-Glutamine. ATP + L-Glutamate + Ammonia <=> ADP + Orthophosphate + L-Glutamine (R00253, EC 6.3.1.2). Catalysed by glutamine synthetase: LROSL1_1105.

## Compounds on the reference map, across all species
Oxygen; CO2; Ammonia; L-Glutamate; Formate; L-Glutamine; Nitrite; Carbamoyl phosphate; Hydroxylamine; Nitrate; HCO3-; Formamide; Nitric oxide; Nitrogen; Nitrile; Nitrous oxide; Cyanate; Carbamate; Hydrazine; Nitroalkane

This pathway is Nitrogen metabolism - Furfurilactobacillus rossiae.
KEGG pathway lros00910
Class: Metabolism > Energy metabolism

The biological process of the nitrogen cycle is a complex interplay among different microorganisms catalyzing different reactions, where nitrogen is found in various oxidation states ranging from +5 in nitrate to -3 in ammonia. The core nitrogen cycle involves four reduction pathways and two oxidation pathways. Nitrogen fixation is the process of reducing atmospheric molecular nitrogen to ammonia, a biologically useful reduced form incorporated into amino acids and other vital compounds. The ability of fixing atmospheric nitrogen by the nitrogenase enzyme complex is present in restricted prokaryotes (diazotrophs). The other reduction pathways are assimilatory nitrate reduction and dissimilatory nitrate reduction both for conversion to ammonia, and denitrification. Denitrification is a respiration in which nitrate or nitrite is reduced as a terminal electron acceptor under low oxygen or anoxic conditions, producing gaseous nitrogen compounds (N2, NO and N2O) to the atmosphere. The two oxidation pathways are nitrification and anaerobic ammonium oxidation (anammox). Nitrification is the oxidation of ammonia (NH3) with oxygen into nitrite followed by the oxidation of nitrite into nitrate. The first step is performed by ammonia-oxidizing microorganisms (e.g., Nitrosomonas and Nitrosococcus) and the second step by nitrite-oxidizing microorganisms (e.g., Nitrobacter). Anammox is a biochemical process of oxidizing ammonium (NH4+) into dinitrogen gas (N2) using nitrite as an electron acceptor. It occurs in the anammoxosome, a membrane bound compartment inside the cytoplasm, of anammox bacteria (e.g., Planctomycetes).

## Related pathways
* Arginine biosynthesis; Alanine, aspartate and glutamate metabolism; Cyanoamino acid metabolism; Glyoxylate and dicarboxylate metabolism; Methane metabolism; Other carbon fixation pathways
